Organism: Chryseobacterium taiwanense. Proteins placed by automatic annotation (unreviewed entries).

Sub-pathway: sirohydrochlorin from precorrin-2
Step 1 of 1: precorrin-2 dehydrogenase (EC 1.3.1.76). Genes: RM51_11415 (A0A0B4D2M3)
  precorrin-2 + NAD(+) = sirohydrochlorin + NADH + 2 H(+) [RHEA:15613]

Pathway: siroheme biosynthesis (porphyrin-containing compound metabolism) in Chryseobacterium taiwanense.
